MapMan bin: Clade-specific metabolism > Brassicaceae > glucosinolate degradation > epithiospecifier protein (ESP)
Species: Schrenkiella parvula
Database: MapMan bin assignment (PLAZA 5.0)
Identifier: 30.1.2.3
Parent bin: Clade-specific metabolism > Brassicaceae > glucosinolate degradation

Genes assigned to this bin (2):
- Sp1g40480
- Sp1g40470
